Galactose metabolism in Hoskinsella hominis

Class: Carbohydrate metabolism. Proteins placed by automatic annotation (unreviewed entries).

Member: galactokinase (EC 2.7.1.6). Genes: galK (H9Q80_10555, A0A7G9GIV2)
  alpha-D-galactose + ATP = alpha-D-galactose 1-phosphate + ADP + H(+) [RHEA:13553]
Member: UDP-glucose--hexose-1-phosphate uridylyltransferase (EC 2.7.7.12). Genes: galT (H9Q80_10550, A0A7G9GIV1)
  alpha-D-galactose 1-phosphate + UDP-alpha-D-glucose = alpha-D-glucose 1-phosphate + UDP-alpha-D-galactose [RHEA:13989]
Member: UDP-glucose 4-epimerase (EC 5.1.3.2). Genes: galE (H9Q80_08525, A0A7G9GT36)
  UDP-alpha-D-glucose = UDP-alpha-D-galactose [RHEA:22168]
